Carbohydrate-active enzymes of one genome, by CAZy family (locus or protein name [GenBank protein]).
Glycoside Hydrolases (GH) in 18 proteins; GlycosylTransferases (GT) in 34 proteins; Polysaccharide Lyases (PL) in 1 proteins; Carbohydrate Esterases (CE) in 1 proteins; Carbohydrate-Binding Modules (CBM) in 5 proteins

GH3 (1): B9N43_03585 [QDX82820.1]
GH15 (1): B9N43_01215 [QDX79994.1]
GH23 (3): B9N43_13900 [QDX82242.1]; B9N43_13585 [QDX82185.1]; B9N43_00640 [QDX79888.1]
GH23+CBM50 (1): B9N43_03380 [QDX80385.1]
GH33 (1): B9N43_02080 [QDX80151.1]
GH57 (2): B9N43_14460 [QDX82337.1]; B9N43_14465 [QDX82338.1]
GH73 (1): B9N43_08965 [QDX81361.1]
GH94 (1): B9N43_06860 [QDX80992.1]
GH102 (1): B9N43_13335 [QDX82137.1]
GH103 (1): B9N43_00170 (MltB) [QDX79820.1]
GHnc (4): B9N43_09695 [QDX81492.1]; B9N43_06490 [QDX80923.1]; B9N43_11115 [QDX82938.1]; B9N43_03670 [QDX80436.1]
GT1 (2): B9N43_00530 (fragment) [QDX79881.1]; B9N43_00520 (fragment) [QDX79879.1]
GT2 (6): B9N43_12765 [QDX82041.1]; B9N43_11570 [QDX81832.1]; B9N43_12780 [QDX82044.1]; B9N43_02105 [QDX80156.1]; B9N43_02070 [QDX80149.1]; B9N43_01585 [QDX80058.1]
GT2+GT2+GT4 (1): B9N43_12755 [QDX82039.1]
GT4 (5): B9N43_10200 [QDX81588.1]; B9N43_10185 [QDX81585.1]; B9N43_10165 [QDX81581.1]; B9N43_07320 [QDX81069.1]; B9N43_07310 [QDX81067.1]
GT5 (1): B9N43_14440 [QDX82333.1]
GT9 (6): B9N43_10160 [QDX81580.1]; B9N43_11575 (WaaC) [QDX81833.1]; B9N43_10205 (RfaQ) [QDX81589.1]; B9N43_11550 [QDX81829.1]; B9N43_10170 [QDX81582.1]; B9N43_08345 (WaaF) [QDX81249.1]
GT19 (1): B9N43_04070 [QDX80500.1]
GT20 (1): B9N43_01205 [QDX79992.1]
GT28 (1): B9N43_09315 (MurG) [QDX81425.1]
GT30 (1): B9N43_11580 [QDX82949.1]
GT35 (1): B9N43_14455 [QDX82336.1]
GT51 (2): B9N43_11245 (MtgA) [QDX81774.1]; B9N43_00795 [QDX82784.1]
GT83 (1): B9N43_02130 [QDX82802.1]
GT104 (1): B9N43_03330 [QDX80378.1]
GT119 (2): B9N43_11055 [QDX81744.1]; B9N43_09310 (FtsW) [QDX81424.1]
GT121 (1): B9N43_10155 [QDX81579.1]
CE11 (1): B9N43_09350 [QDX81431.1]
CBM6+PL15 (1): B9N43_11865 [QDX81888.1]
CBM48+GH13 (1): B9N43_14475 [QDX82339.1]
CBM50 (2): B9N43_13370 [QDX82144.1]; B9N43_00160 [QDX79818.1]

Name of this entry: Denitratisoma sp. DHT3.